Organism: Chlamydomonas reinhardtii
Source: MapMan bin assignment (PLAZA 5.0)

Alpha-type components (7):
CHLRE_01g030850v5, CHLRE_06g304300v5, CHLRE_08g373250v5, CHLRE_10g418100v5, CHLRE_14g619550v5, CHLRE_17g705400v5, CHLRE_17g724350v5

Beta-type components (8):
CHLRE_10g424400v5, CHLRE_10g461950v5, CHLRE_06g267500v5, CHLRE_12g531100v5, CHLRE_26g756797v5, CHLRE_14g610950v5, CHLRE_06g280850v5, CHLRE_06g279000v5

MapMan bin: Protein homeostasis > ubiquitin-proteasome system > 26S proteasome > 20S core particle
Identifier: 19.2.5.1
Parent bin: Protein homeostasis > ubiquitin-proteasome system > 26S proteasome
Child terms with annotated genes: Protein homeostasis > ubiquitin-proteasome system > 26S proteasome > 20S core particle > alpha-type components (7); Protein homeostasis > ubiquitin-proteasome system > 26S proteasome > 20S core particle > beta-type components (8)
